# Glycolysis / Gluconeogenesis - Haemophilus ducreyi
KEGG pathway hdu00010
Organism: Haemophilus ducreyi (Prokaryotes > Bacteria > other Gammaproteobacteria > Haemophilus)
Genes are placed on KEGG's reference pathway by orthology. The organism may not use every step.
Class: Metabolism > Carbohydrate metabolism

Glycolysis is the process of converting glucose into pyruvate and generating small amounts of ATP (energy) and NADH (reducing power). It is a central pathway that produces important precursor metabolites: six-carbon compounds of glucose-6P and fructose-6P and three-carbon compounds of glycerone-P, glyceraldehyde-3P, glycerate-3P, phosphoenolpyruvate, and pyruvate. Acetyl-CoA, another important precursor metabolite, is produced by oxidative decarboxylation of pyruvate. When the enzyme genes of this pathway are examined in completely sequenced genomes, the reaction steps of three-carbon compounds from glycerone-P to pyruvate form a conserved core module, which is found in almost all organisms and which sometimes contains operon structures in bacterial genomes. Gluconeogenesis is a synthesis pathway of glucose from noncarbohydrate precursors. It is essentially a reversal of glycolysis with minor variations of alternative paths.

## Gluconeogenesis, oxaloacetate => fructose-6P (module M00003, complete in this genome)
(1) Oxaloacetate => Phosphoenolpyruvate. ATP + Oxaloacetate <=> ADP + Phosphoenolpyruvate + CO2 (R00341, EC 4.1.1.49). Catalysed by phosphoenolpyruvate carboxykinase (ATP): pckA (HD_1331).
(2) Phosphoenolpyruvate <=> 2-Phospho-D-glycerate. 2-Phospho-D-glycerate <=> Phosphoenolpyruvate + H2O (R00658, EC 4.2.1.11). Catalysed by enolase 1/2/3: eno (HD_0477).
(3) 2-Phospho-D-glycerate <=> 3-Phospho-D-glycerate (R01518, EC 5.4.2.11). Catalysed by 2,3-bisphosphoglycerate-dependent phosphoglycerate mutase: gpmA (HD_1659).
(4) 3-Phospho-D-glycerate <=> 3-Phospho-D-glyceroyl phosphate. ATP + 3-Phospho-D-glycerate <=> ADP + 3-Phospho-D-glyceroyl phosphate (R01512, EC 2.7.2.3). Catalysed by phosphoglycerate kinase: pgk (HD_0865).
(5) 3-Phospho-D-glyceroyl phosphate <=> D-Glyceraldehyde 3-phosphate. D-Glyceraldehyde 3-phosphate + Orthophosphate + NAD+ <=> 3-Phospho-D-glyceroyl phosphate + NADH + H+ (R01061, EC 1.2.1.12). Catalysed by glyceraldehyde 3-phosphate dehydrogenase (phosphorylating): gapA (HD_1291).
(6) D-Glyceraldehyde 3-phosphate <=> Glycerone phosphate (R01015, EC 5.3.1.1). Catalysed by triosephosphate isomerase (TIM): tpiA (HD_0762).
(7) Glycerone phosphate + D-Glyceraldehyde 3-phosphate <=> D-Fructose 1,6-bisphosphate. D-Fructose 1,6-bisphosphate <=> Glycerone phosphate + D-Glyceraldehyde 3-phosphate (R01068, EC 4.1.2.13). Catalysed by fructose-bisphosphate aldolase, class II: fbaA (HD_0864).
(8) D-Fructose 1,6-bisphosphate => D-Fructose 6-phosphate. D-Fructose 1,6-bisphosphate + H2O <=> D-Fructose 6-phosphate + Orthophosphate (R00762, EC 3.1.3.11). Catalysed by fructose-1,6-bisphosphatase I: fbp (HD_0702).

## Pyruvate oxidation, pyruvate => acetyl-CoA (module M00307, complete in this genome)
(1) Pyruvate + Thiamin diphosphate => 2-(alpha-Hydroxyethyl)thiamine diphosphate. Pyruvate + Thiamin diphosphate <=> 2-(alpha-Hydroxyethyl)thiamine diphosphate + CO2 (R00014, EC 1.2.4.1). Catalysed by pyruvate dehydrogenase E1 component: aceE (HD_1625).
(2) 2-(alpha-Hydroxyethyl)thiamine diphosphate + Enzyme N6-(lipoyl)lysine <=> [Dihydrolipoyllysine-residue acetyltransferase] S-acetyldihydrolipoyllysine + Thiamin diphosphate (R03270, EC 1.2.4.1). Catalysed by pyruvate dehydrogenase E1 component: aceE.
(3) [Dihydrolipoyllysine-residue acetyltransferase] S-acetyldihydrolipoyllysine <=> Acetyl-CoA + Enzyme N6-(dihydrolipoyl)lysine. Acetyl-CoA + Enzyme N6-(dihydrolipoyl)lysine <=> CoA + [Dihydrolipoyllysine-residue acetyltransferase] S-acetyldihydrolipoyllysine (R02569, EC 2.3.1.12). Catalysed by pyruvate dehydrogenase E2 component (dihydrolipoyllysine-residue acetyltransferase): aceF (HD_1624).
Alternative to steps 1-3: Pyruvate => Acetyl-CoA. Pyruvate + CoA + NAD+ <=> Acetyl-CoA + CO2 + NADH + H+ (R00209, EC 1.2.1.104). Catalysed by pyruvate dehydrogenase E1 component: aceE; dihydrolipoyl dehydrogenase: lpdA (HD_1623); pyruvate dehydrogenase E2 component (dihydrolipoyllysine-residue acetyltransferase): aceF.
(4) Enzyme N6-(dihydrolipoyl)lysine <=> Enzyme N6-(lipoyl)lysine. Enzyme N6-(dihydrolipoyl)lysine + NAD+ <=> Enzyme N6-(lipoyl)lysine + NADH + H+ (R07618, EC 1.8.1.4). Catalysed by dihydrolipoyl dehydrogenase: lpdA.

## Glycolysis (Embden-Meyerhof pathway), glucose => pyruvate (module M00001, partly present)
(1) alpha-D-Glucose => alpha-D-Glucose 6-phosphate. Reaction R01786 or R02189 or R09085. No gene is listed for this step.
(2) alpha-D-Glucose 6-phosphate <=> D-Fructose 6-phosphate (R13199, EC 5.3.1.9). Catalysed by glucose-6-phosphate isomerase: pgi (HD_0418).
(3) D-Fructose 6-phosphate => D-Fructose 1,6-bisphosphate. ATP + D-Fructose 6-phosphate <=> ADP + D-Fructose 1,6-bisphosphate (R00756, EC 2.7.1.11). Catalysed by 6-phosphofructokinase 1: pfkA (HD_0465).
(4) D-Fructose 1,6-bisphosphate <=> Glycerone phosphate + D-Glyceraldehyde 3-phosphate. Reaction R01068 (fbaA), as in step 7 of module M00003.
(5) Glycerone phosphate <=> D-Glyceraldehyde 3-phosphate. Reaction R01015 (tpiA), as in step 6 of module M00003.
(6) D-Glyceraldehyde 3-phosphate <=> 3-Phospho-D-glyceroyl phosphate. Reaction R01061 (gapA), as in step 5 of module M00003.
(7) 3-Phospho-D-glyceroyl phosphate <=> 3-Phospho-D-glycerate. Reaction R01512 (pgk), as in step 4 of module M00003.
(8) 3-Phospho-D-glycerate <=> 2-Phospho-D-glycerate. Reaction R01518 (gpmA), as in step 3 of module M00003.
(9) 2-Phospho-D-glycerate <=> Phosphoenolpyruvate. Reaction R00658 (eno), as in step 2 of module M00003.
(10) Phosphoenolpyruvate => Pyruvate. ATP + Pyruvate <=> ADP + Phosphoenolpyruvate (R00200, EC 2.7.1.40). Catalysed by pyruvate kinase: pykA (HD_0446).

## Further reactions
alpha-D-Glucose 6-phosphate <=> beta-D-Glucose 6-phosphate (R02739, EC 5.3.1.9). Catalysed by glucose-6-phosphate isomerase: pgi.
alpha-D-Glucose 6-phosphate <=> beta-D-Fructose 6-phosphate (R02740, EC 5.3.1.9). Catalysed by glucose-6-phosphate isomerase: pgi.
D-Glucose => alpha-D-Glucose 6-phosphate. Protein N(pi)-phospho-L-histidine + D-Glucose <=> Protein histidine + alpha-D-Glucose 6-phosphate (R02738, EC 2.7.1.199). Catalysed by sugar PTS system EIIA component: crr (HD_0227).
Salicin => Salicin 6-phosphate. Protein N(pi)-phospho-L-histidine + Salicin <=> Protein histidine + Salicin 6-phosphate (R04394, EC 2.7.1.-). Catalysed by sugar PTS system EIIA component: crr.
Arbutin => Arbutin 6-phosphate. Protein N(pi)-phospho-L-histidine + Arbutin <=> Protein histidine + Arbutin 6-phosphate (R05132, EC 2.7.1.-). Catalysed by sugar PTS system EIIA component: crr.

## Modules complete in this genome
Glycolysis, core module involving three-carbon compounds (M00002)
Gluconeogenesis, oxaloacetate => fructose-6P (M00003)
Pyruvate oxidation, pyruvate => acetyl-CoA (M00307)
